# Riboflavin metabolism - Vibrio sabulosilitoris MAO6
KEGG pathway vsb00740
Organism: Vibrio sabulosilitoris MAO6
The steps and any description are KEGG's general ones. This genome's genes are matched to them by orthology.
Only part of this genome's gene assignments is listed here.
Class: Metabolism > Metabolism of cofactors and vitamins

[Reactions]
- GTP => 2,5-Diamino-6-(5-phospho-D-ribosylamino)pyrimidin-4(3H)-one. GTP + 4 H2O <=> Formate + 2,5-Diamino-6-(5-phospho-D-ribosylamino)pyrimidin-4(3H)-one + 2 Orthophosphate (R00425, EC 3.5.4.25). Catalysed by 3,4-dihydroxy 2-butanone 4-phosphate synthase / GTP cyclohydrolase II: ribBA (MAO6_11120).
- D-Ribulose 5-phosphate => L-3,4-Dihydroxybutan-2-one 4-phosphate. D-Ribulose 5-phosphate <=> L-3,4-Dihydroxybutan-2-one 4-phosphate + Formate (R07281, EC 4.1.99.12). Catalysed by 3,4-dihydroxy 2-butanone 4-phosphate synthase / GTP cyclohydrolase II: ribBA.
- Riboflavin => Reduced riboflavin. Reduced riboflavin + NADP+ <=> Riboflavin + NADPH + H+ (R05707, EC 1.5.1.41). Catalysed by NAD(P)H-flavin reductase: fre (MAO6_02760).
- FMN => Reduced FMN. Reduced FMN + NAD+ <=> FMN + NADH + H+ (R05705, EC 1.5.1.41). Catalysed by NAD(P)H-flavin reductase: fre.
- Riboflavin => Reduced riboflavin. Reduced riboflavin + NAD+ <=> Riboflavin + NADH + H+ (R09750, EC 1.5.1.41). Catalysed by NAD(P)H-flavin reductase: fre.
